Gut microbiome atlas model msp_0976: Terpenoid backbone biosynthesis
Organism: unclassified Clostridiales 5 (metagenomic species pangenome msp_0976)
15 reactions.
The model file names no subsystems; reactions are grouped by the subsystem or pathway that their identifiers have in BiGG, VMH, KEGG or MetaCyc, so a group may be only a fragment of its pathway.

1. (R)-Mevalonate:NAD+ oxidoreductase (CoA-acetylating) (rxn01500), EC 1.1.1.88
   2 NAD + CoA + Mevalonic acid <-> 2 NADH + 2 H+ + HMG-CoA  (cytosol)

2. ATP:(R)-5-phosphomevalonate phosphotransferase (rxn02322), EC 2.7.4.2
   ATP + 5-phosphomevalonate <-> ADP + 5-diphosphomevalonate  (cytosol)

3. ATP:(R)-5-diphosphomevalonate carboxy-lyase (dehydrating) (rxn00829), EC 4.1.1.33
   ATP + 5-diphosphomevalonate -> ADP + Phosphate + CO2 + Isopentenyldiphosphate  (cytosol)

4. Isopentenyl-diphosphate delta3-delta2-isomerase (rxn00830), EC 5.3.3.2
   Isopentenyldiphosphate <-> DMAPP  (cytosol)

5. Dimethylallyl-diphosphate:isopentenyl-diphosphate (rxn01213), EC 2.5.1.1, 2.5.1.10, 2.5.1.29
   Isopentenyldiphosphate + DMAPP -> PPi + Geranyldiphosphate  (cytosol)

6. Geranyl-diphosphate:isopentenyl-diphosphate geranyltrans-transferase (rxn01466), EC 2.5.1.1, 2.5.1.10, 2.5.1.29
   Isopentenyldiphosphate + Geranyldiphosphate -> PPi + Farnesyldiphosphate  (cytosol)

7. trans,trans-Farnesyl-diphosphate:isopentenyl-diphosphate (rxn01486), EC 2.5.1.29
   Isopentenyldiphosphate + Farnesyldiphosphate -> PPi + Geranylgeranyl diphosphate  (cytosol)

8. Hexaprenyl-pyrophosphate-synthase (rxn13477), EC 2.5.1.83
   3 Isopentenyldiphosphate + Farnesyldiphosphate -> 3 PPi + all-trans-Hexaprenyl diphosphate  (cytosol)

9. di-trans,poly-cis-Decaprenyl-diphosphate:isopentenyl-diphosphate (rxn04308), EC 2.5.1.31
   7 Isopentenyldiphosphate + trans,trans,cis-Geranylgeranyl diphosphate -> 7 PPi + Bactoprenyl diphosphate  (cytosol)

10. CTP: 2-C-Methyl-D-erythritol 4-phosphate cytidylyltransferase (rxn03907), EC 2.7.7.60
   CTP + 2-C-methyl-D-erythritol4-phosphate <-> PPi + 4--cytidine5-diphospho-2-C-methyl-D-erythritol  (cytosol)

11. ATP: 4-(Cytidine 5'-diphospho)-2-C-methyl-D-erythritol (rxn03908), EC 2.7.1.148
   ATP + 4--cytidine5-diphospho-2-C-methyl-D-erythritol <-> ADP + 2-phospho-4--cytidine5-diphospho-2-C-methyl-D-erythritol  (cytosol)

12. 2-Phospho-4-(cytidine 5'-diphospho)-2-C-methyl-D-erythritol (rxn03910), EC 4.6.1.12
   CMP + 2-C-methyl-D-erythritol2-4-cyclodiphosphate -> 2-phospho-4--cytidine5-diphospho-2-C-methyl-D-erythritol  (cytosol)

13. (E)-4-hydroxy-3-methylbut-2-en-1-yl-diphosphate:oxidized ferredoxinoxidoreductase (hydrating) (rxn14070), EC 1.17.7.1
   2-C-methyl-D-erythritol2-4-cyclodiphosphate + 2 Reducedferredoxin <-> H2O + 1-Hydroxy-2-methyl-2-butenyl 4-diphosphate + 2 Oxidizedferredoxin  (cytosol)

14. isopentenyl-diphosphate:NAD(P)+ oxidoreductase (rxn04113), EC 1.17.1.2
   NADPH + H+ + 1-Hydroxy-2-methyl-2-butenyl 4-diphosphate -> H2O + NADP + Isopentenyldiphosphate  (cytosol)

15. 1-hydroxy-2-methyl-2-(E)-butenyl 4-diphosphate reductase (dmpp) (rxn08352), EC 1.17.1.2
   NADH + H+ + 1-Hydroxy-2-methyl-2-butenyl 4-diphosphate -> H2O + NAD + DMAPP  (cytosol)